Redox homeostasis > thiol-based redox regulation > peroxiredoxin activities
Vanilla planifolia, MapMan bin assignment (PLAZA 5.0)

Identifier: 10.4.2
Parent bin: Redox homeostasis > thiol-based redox regulation
Child terms with annotated genes: Redox homeostasis > thiol-based redox regulation > peroxiredoxin activities > typical 2-Cys peroxiredoxin (2-CysPrx) (2); Redox homeostasis > thiol-based redox regulation > peroxiredoxin activities > atypical 2-Cys peroxiredoxin (PrxQ) (1); Redox homeostasis > thiol-based redox regulation > peroxiredoxin activities > 1-Cys peroxiredoxin (1-CysPrx) (1); Redox homeostasis > thiol-based redox regulation > peroxiredoxin activities > type-2 peroxiredoxin (PrxII) (6)

Redox homeostasis > thiol-based redox regulation > peroxiredoxin activities > typical 2-Cys peroxiredoxin (2-CysPrx) (2):
HPP92_025141 HPP92_026081

Redox homeostasis > thiol-based redox regulation > peroxiredoxin activities > atypical 2-Cys peroxiredoxin (PrxQ) (1):
HPP92_019114

Redox homeostasis > thiol-based redox regulation > peroxiredoxin activities > 1-Cys peroxiredoxin (1-CysPrx) (1):
- HPP92_020535

Redox homeostasis > thiol-based redox regulation > peroxiredoxin activities > type-2 peroxiredoxin (PrxII) (6):
- HPP92_003558
- HPP92_004895
- HPP92_011560
- HPP92_024580
- HPP92_024635
- HPP92_024636
